PlantSEED subsystem: Phosphoinositides biosynthesis

Organism: Capsella rubella. PlantSEED functional roles with their genes and reactions; genes were assigned by protein similarity to curated Arabidopsis enzymes.

Inositol-1-phosphate synthase (EC 5.5.1.4)
  genes: Carubv10023027m, Carubv10004613m, Carubv10000750m
  alpha-D-Glucose 6-phosphate => Inositol 3-phosphate
Inositol-1-monophosphatase (EC 3.1.3.25)
  genes: Carubv10014394m
  H2O + Inositol 3-phosphate => Phosphate + L-Inositol
CDP-diacylglycerol--inositol 3-phosphatidyltransferase (EC 2.7.8.11)
  genes: Carubv10007794m, Carubv10021013m
  L-Inositol + CDPDIACYLGLYCEROL <=> CMP + H+ + L-1-phosphatidyl-inositols
Phosphatidylinositol 3-kinase (EC 2.7.1.137)
  genes: Carubv10021447m
  ATP + L-1-phosphatidyl-inositols <=> ADP + H+ + CPD-177
Phosphatidylinositol 4-kinase alpha (EC 2.7.1.67)
  genes: Carubv10008074m, Carubv10008069m
  ATP + L-1-phosphatidyl-inositols <=> ADP + H+ + CPD-1108
Phosphatidylinositol 4-kinase beta (EC 2.7.1.67)
  genes: Carubv10025777m, Carubv10000087m
  ATP + L-1-phosphatidyl-inositols <=> ADP + H+ + CPD-1108
Phophatidylinositol-4-phosphate 5-kinase (EC 2.7.1.68)
  genes: Carubv10025483m, Carubv10019857m, Carubv10008368m, Carubv10019843m, Carubv10015584m, Carubv10015222m, Carubv10024770m, Carubv10009221m, Carubv10016715m, Carubv10008382m, Carubv10003246m
  ATP + CPD-1108 <=> ADP + H+ + PHOSPHATIDYL-MYO-INOSITOL-45-BISPHOSPHA

Class: Lipids

MetaCyc pathways covered: myo-inositol biosynthesis; 3-phosphoinositide biosynthesis